A KEGG organism pathway
Organism: Thermococcus gorgonarius (Prokaryotes > Archaea > Methanobacteriota > Thermococcus)
The steps and any description are KEGG's general ones. This genome's genes are matched to them by orthology.

Reactions
- L-Asparagine => L-Aspartate. L-Asparagine + H2O <=> L-Aspartate + Ammonia (R00485, EC 3.5.1.1). Catalysed by L-asparaginase: A3K92_04305; L-asparaginase / beta-aspartyl-peptidase: A3K92_04130.
- Glycine <=> L-Serine. 5,10-Methylenetetrahydrofolate + Glycine + H2O <=> Tetrahydrofolate + L-Serine (R00945, EC 2.1.2.1). Catalysed by glycine hydroxymethyltransferase: A3K92_04825.

Name of this pathway: Cyanoamino acid metabolism - Thermococcus gorgonarius
KEGG pathway tgg00460
Class: Metabolism > Metabolism of other amino acids
